Organism: Devosia epidermidihirudinis. Proteins placed by automatic annotation (unreviewed entries).

Sub-pathway: L-seryl-tRNA(Sec) from L-serine and tRNA(Sec)
Step 1 of 1: serine--tRNA ligase (EC 6.1.1.11). Genes: serS (WH87_04470, A0A0F5QET2)
  tRNA(Ser) + L-serine + ATP = L-seryl-tRNA(Ser) + AMP + diphosphate + H(+) [RHEA:12292]
  tRNA(Sec) + L-serine + ATP = L-seryl-tRNA(Sec) + AMP + diphosphate + H(+) [RHEA:42580]

Pathway: selenocysteinyl-tRNA(Sec) biosynthesis (aminoacyl-trna biosynthesis) in Devosia epidermidihirudinis.
